Pathway: Cobalamin transport and metabolism - Dyadobacter sandarakinus
KEGG pathway dsn04980
Organism: Dyadobacter sandarakinus (Prokaryotes > Bacteria > Bacteroidota > Dyadobacter)
The steps and any description are KEGG's general ones. This genome's genes are matched to them by orthology.
Only part of this genome's gene assignments is listed here.
Class: Organismal Systems > Digestive system

[Interactions and regulation (reference wiring, genes placed by orthology)]
HWI92_21530 [MMAB] activates Cob(II)alamin by binding.

[Genes]
metH (HWI92_23620): methionine synthase [K00548; EC 2.1.1.13]
HWI92_21530: cob(I)yrinic acid a,c-diamide adenosyltransferase [K00798; EC 2.5.1.17]
